Organism: Cardamine hirsuta
Source: MapMan bin assignment (PLAZA 5.0)

Genes assigned to this bin (11):
CARHR014410, CARHR014420, CARHR025230, CARHR061560, CARHR062400, CARHR099390, CARHR145570, CARHR145580, CARHR145590, CARHR152240, CARHR232760

MapMan bin: Solute transport > carrier-mediated transport > IT superfamily > phosphate transporter (PHO)
Identifier: 24.2.7.4
Parent bin: Solute transport > carrier-mediated transport > IT superfamily
